Organism: Phenylobacterium zucineum HLK1, genome GCF_000017265.1 (Alphaproteobacteria); 9 of 12 orthologous groups of one pathway present.

- AtpA, FoF1-type ATP synthase, alpha subunit (COG0056; EC 7.1.2.2): PHZ_RS01310 (WP_012520797.1, 510 aa)
- AtpD, FoF1-type ATP synthase, beta subunit (COG0055; EC 7.1.2.2): PHZ_RS01320 (WP_012520799.1, 511 aa)
- AtpG, FoF1-type ATP synthase, gamma subunit (COG0224; EC 7.1.2.2): PHZ_RS01315 (WP_012520798.1, 290 aa)
- AtpH, FoF1-type ATP synthase, delta subunit (COG0712; EC 7.1.2.2): PHZ_RS01305 (WP_012520796.1, 184 aa)
- AtpC, FoF1-type ATP synthase, epsilon subunit (COG0355; EC 7.1.2.2): PHZ_RS01325 (WP_012520800.1, 87 aa)
- AtpB, FoF1-type ATP synthase, membrane subunit a (COG0356; EC 7.1.2.2): PHZ_RS03150 (WP_012521146.1, 261 aa)
- AtpF, FoF1-type ATP synthase, membrane subunit b or b' (COG0711; EC 7.1.2.2): PHZ_RS03160 (WP_012521148.1, 206 aa), PHZ_RS03165 (WP_012521149.1, 167 aa)
- AtpE, FoF1-type ATP synthase, membrane subunit c/Archaeal/vacuolar-type H+-ATPase, subunit K (COG0636; EC 7.1.2.2): PHZ_RS03155 (WP_012521147.1, 74 aa)
- AtpZ, FoF1-type ATP synthase AtpZ/Atp1/AtpQ subunit, putative Ca2+/Mg2+ transporter (COG5336; EC 7.1.2.2): PHZ_RS03145 (WP_041373077.1, 118 aa)
Not found in this genome: AtpI (COG3312), Atp1 (COG5756), AtpR (COG5757)

Pathway or system: FoF1-type ATP synthase.
